One subsystem of Gemmobacter-aquarius (paromita98/RECONSTRUCTION-OF-GENOME-SCALE-METABOLIC-MODEL), a genome-scale metabolic model of Paragemmobacter aquarius: 4 reactions and 3 genes.

- L-Histidine → NH3 + Urocanate in the cytosol. L-histidine ammonia-lyase (urocanate-forming) (EC 4.3.1.3), encoded by NZ_CP028918_1_2036855_2038330.
- H2O + Urocanate → H+ + 4-Imidazolone-5-propanoate in the cytosol. 4,5-Dihydro-4-oxo-5-imidazolepropanoate hydro-lyase (EC 4.2.1.49), encoded by NZ_CP028918_1_2038384_2040060.
- H2O + H+ + 4-Imidazolone-5-propanoate → N-Formimino-L-glutamate in the cytosol. 4-imidazolone-5-propanoate amidohydrolase (EC 3.5.2.7), encoded by NZ_CP028918_1_2035714_2036838.
- H2O + N-Formimino-L-glutamate → L-Glutamate + Formamide in the cytosol. N-Formimino-L-glutamate formiminohydrolase (EC 3.5.3.8), no gene assigned.

Subsystem: L-histidine degradation I